# Aminobenzoate degradation - Pseudomonas palleroniana
KEGG pathway ppae00627
Organism: Pseudomonas palleroniana (Prokaryotes > Bacteria > other Gammaproteobacteria > Pseudomonas)
Projected from a reference pathway through KEGG orthologs, so not all of it need apply to this organism.
Class: Metabolism > Xenobiotics biodegradation and metabolism

## Anthranilate degradation, anthranilate => catechol (module M00637, complete in this genome)
Step 1: Anthranilate => Catechol. Anthranilate + Oxygen + NADH + H+ <=> Catechol + Ammonia + CO2 + NAD+ (R00823, EC 1.14.12.1). Catalysed by anthranilate 1,2-dioxygenase (deaminating, decarboxylating) large subunit: antA (LDL65_06505); anthranilate 1,2-dioxygenase (deaminating, decarboxylating) small subunit: antB (LDL65_06510); anthranilate 1,2-dioxygenase reductase component: antC (LDL65_06515). Alternatively: Anthranilate + Oxygen + NADPH + H+ <=> Catechol + Ammonia + CO2 + NADP+ (R00825, EC 1.14.12.1). Catalysed by anthranilate 1,2-dioxygenase (deaminating, decarboxylating) large subunit: antA; anthranilate 1,2-dioxygenase (deaminating, decarboxylating) small subunit: antB; anthranilate 1,2-dioxygenase reductase component: antC.

## Further reactions
* 4-Hydroxy-3-methoxy-benzaldehyde => Vanillate. 4-Hydroxy-3-methoxy-benzaldehyde + NAD+ + H2O <=> Vanillate + NADH + H+ (R05699, EC 1.2.1.67). Catalysed by vanillin dehydrogenase: LDL65_24270.
* Vanillate => 3,4-Dihydroxybenzoate. Vanillate + Oxygen + NADH + H+ <=> 3,4-Dihydroxybenzoate + NAD+ + H2O + Formaldehyde (R05274, EC 1.14.13.82). Catalysed by vanillate monooxygenase: LDL65_24295; vanillate monooxygenase ferredoxin subunit: LDL65_24660.
* 4-Hydroxybenzaldehyde => 4-Hydroxybenzoate. 4-Hydroxybenzaldehyde + NAD+ + H2O <=> 4-Hydroxybenzoate + NADH + H+ (R01293, EC 1.2.1.28). Catalysed by benzaldehyde dehydrogenase (NAD): LDL65_24235.
* Links Ferulate and Feruloyl-CoA. Ferulate + CoA + ATP <=> Feruloyl-CoA + Products of ATP breakdown (R05744, EC 6.2.1.34). Catalysed by trans-feruloyl-CoA synthase: LDL65_24275.
* Benzaldehyde => Benzoate. Benzaldehyde + NAD+ + H2O <=> Benzoate + NADH + H+ (R01419, EC 1.2.1.28). Catalysed by benzaldehyde dehydrogenase (NAD): LDL65_24235.
* Phenol => 4-Hydroxybenzoate. 4-Hydroxybenzoate <=> Phenol + CO2 (R01238, EC 4.1.1.61). Catalysed by flavin prenyltransferase: ubiX (LDL65_07610).
* Crotonoyl-CoA => (S)-3-Hydroxybutanoyl-CoA. (S)-3-Hydroxybutanoyl-CoA <=> Crotonoyl-CoA + H2O (R03026, EC 4.2.1.17). Catalysed by enoyl-CoA hydratase: LDL65_25750.
* Benzonitrile => Benzoate. Benzonitrile + 2 H2O <=> Benzoate + Ammonia (R05591, EC 3.5.5.1). Catalysed by nitrilase: LDL65_23220.
* Benzonitrile => Benzamide. Benzonitrile + H2O <=> Benzamide (R05596, EC 4.2.1.84). Catalysed by nitrile hydratase subunit alpha: nthA (LDL65_25130), nthA (LDL65_27535); nitrile hydratase subunit beta: nthB (LDL65_25135), nthB (LDL65_27540).
* Benzamide => Benzoate. Benzamide + H2O <=> Benzoate + Ammonia (R05590, EC 3.5.1.4). Catalysed by amidase: LDL65_18065, LDL65_22365, LDL65_26565, LDL65_27530.

## Other genes on the map
* LDL65_24265: p-hydroxycinnamoyl CoA hydratase/lyase [K18383; EC 4.1.2.61]

## Modules complete in this genome
* Anthranilate degradation, anthranilate => catechol (M00637)
